Pathway: Vitamin B6 metabolism - Pontibacillus chungwhensis
KEGG pathway pchu00750
Organism: Pontibacillus chungwhensis (Prokaryotes > Bacteria > Bacilli > Pontibacillus)
The steps and any description are KEGG's general ones. This genome's genes are matched to them by orthology.
Class: Metabolism > Metabolism of cofactors and vitamins

Reactions
- D-Ribose 5-phosphate + D-Glyceraldehyde 3-phosphate + L-Glutamine => Pyridoxal phosphate. D-Ribose 5-phosphate + D-Glyceraldehyde 3-phosphate + L-Glutamine <=> Pyridoxal phosphate + L-Glutamate + 3 H2O + Orthophosphate (R10089, EC 4.3.3.6). Catalysed by pyridoxal 5'-phosphate synthase pdxS subunit: pdxS (QNI29_00060); pyridoxal 5'-phosphate synthase pdxT subunit: pdxT (QNI29_00065).
- O-Phospho-4-hydroxy-L-threonine => 4-Hydroxy-L-threonine. O-Phospho-4-hydroxy-L-threonine + H2O <=> 4-Hydroxy-L-threonine + Orthophosphate (R05086, EC 4.2.3.1). Catalysed by threonine synthase: thrC (QNI29_05135).
- Pyridoxal => Pyridoxal phosphate. ATP + Pyridoxal <=> ADP + Pyridoxal phosphate (R00174, EC 2.7.1.35). Catalysed by pyridoxine kinase: thiD (QNI29_01065).
- Pyridoxine => Pyridoxine phosphate. ATP + Pyridoxine <=> ADP + Pyridoxine phosphate (R01909, EC 2.7.1.35). Catalysed by pyridoxine kinase: thiD.
- Pyridoxamine => Pyridoxamine phosphate. ATP + Pyridoxamine <=> ADP + Pyridoxamine phosphate (R02493, EC 2.7.1.35). Catalysed by pyridoxine kinase: thiD.

Modules complete in this genome
- Pyridoxal phosphate biosynthesis, R5P + glyceraldehyde-3P + glutamine => pyridoxal-P (M00916)
